Fatty acids biosynthesis in Iamia majanohamensis DSM 19957

Genome GCF_028532485.1 (Actinomycetota); 14 of 15 orthologous groups present.

- AccA, Acetyl-CoA carboxylase alpha subunit (COG0825; EC 6.4.1.2): PO878_RS13975 (WP_272735135.1, 461 aa)
  hydrogencarbonate + acetyl-CoA + ATP = malonyl-CoA + ADP + phosphate + H(+)
- AccB, Biotin carboxyl carrier protein (COG0511): PO878_RS06475 (WP_272737889.1, 93 aa), PO878_RS18650 (WP_272736044.1, 613 aa)
- AccD, Acetyl-CoA carboxylase beta subunit (COG0777; EC 6.4.1.2): PO878_RS13975 (WP_272735135.1, 461 aa)
  hydrogencarbonate + acetyl-CoA + ATP = malonyl-CoA + ADP + phosphate + H(+)
- FabD, Malonyl CoA-acyl carrier protein transacylase (COG0331; EC 2.3.1.39): PO878_RS01185 (WP_272736853.1, 312 aa), PO878_RS06480 (WP_272737890.1, 326 aa)
  holo-[ACP] + malonyl-CoA = malonyl-[ACP] + CoA
- FabH, 3-oxoacyl-[acyl-carrier-protein] synthase III (COG0332; EC 2.3.1.41;EC 2.3.1.180): PO878_RS06470 (WP_272737888.1, 326 aa)
  a fatty acyl-[ACP] + malonyl-[ACP] + H(+) = a 3-oxoacyl-[ACP] + holo-[ACP] + CO2; malonyl-[ACP] + acetyl-CoA + H(+) = 3-oxobutanoyl-[ACP] + CO2 + CoA
- FabG, 3-oxoacyl-[acyl-carrier-protein] reductase (COG1028; EC 1.1.1.100): PO878_RS00175 (WP_272736660.1, 258 aa), PO878_RS01210 (WP_272736858.1, 242 aa), PO878_RS01215 (WP_272736859.1, 245 aa), PO878_RS02395 (WP_272737090.1, 256 aa), PO878_RS02485 (WP_272737108.1, 2402 aa), PO878_RS02615 (WP_272737134.1, 320 aa), PO878_RS02720 (WP_272737155.1, 244 aa), PO878_RS05040 (WP_272737605.1, 265 aa), PO878_RS05180 (WP_272737632.1, 297 aa), PO878_RS06415 (WP_272737877.1, 251 aa), PO878_RS06465 (WP_272737887.1, 248 aa), PO878_RS06780 (WP_272737948.1, 256 aa), PO878_RS06970 (WP_272737985.1, 261 aa), PO878_RS07195 (WP_272738028.1, 256 aa), PO878_RS07335 (WP_272738055.1, 259 aa), PO878_RS08710 (WP_272738320.1, 317 aa), PO878_RS09210 (WP_272738415.1, 265 aa), PO878_RS10550 (WP_272738675.1, 274 aa), PO878_RS11830 (WP_272734713.1, 252 aa), PO878_RS12435 (WP_272734828.1, 255 aa), PO878_RS13520 (WP_272735042.1, 304 aa), PO878_RS13595 (WP_272735057.1, 259 aa), PO878_RS13610 (WP_272735060.1, 259 aa), PO878_RS13825 (WP_272735105.1, 262 aa), PO878_RS14345 (WP_272735208.1, 263 aa), PO878_RS14400 (WP_272735219.1, 514 aa), PO878_RS15070 (WP_272735349.1, 300 aa), PO878_RS15525 (WP_272735438.1, 299 aa), PO878_RS15980 (WP_272735526.1, 254 aa), PO878_RS16405 (WP_272735608.1, 257 aa), PO878_RS16545 (WP_272735636.1, 243 aa), PO878_RS16595 (WP_272735646.1, 218 aa), PO878_RS16600 (WP_272735647.1, 254 aa), PO878_RS16890 (WP_272735704.1, 305 aa), PO878_RS16990 (WP_272735724.1, 248 aa), PO878_RS17505 (WP_272735822.1, 288 aa), PO878_RS20335 (WP_272736365.1, 274 aa)
  a (3R)-hydroxyacyl-[ACP] + NADP(+) = a 3-oxoacyl-[ACP] + NADPH + H(+)
- FabA, 3-hydroxymyristoyl/3-hydroxydecanoyl-[acyl carrier protein] dehydratase (COG0764; EC 4.2.1.59): PO878_RS06485 (WP_272737891.1, 147 aa)
  a (3R)-hydroxyacyl-[ACP] = a (2E)-enoyl-[ACP] + H2O
- FabI, Enoyl-[acyl-carrier-protein] reductase (COG0623; EC 1.3.1.9): PO878_RS06445 (WP_272737883.1, 256 aa)
  a 2,3-saturated acyl-[ACP] + NAD(+) = a (2E)-enoyl-[ACP] + NADH + H(+)
- FabB, 3-oxoacyl-[acyl-carrier-protein] synthase (COG0304; EC 2.3.1.41): PO878_RS01225 (WP_272736861.1, 391 aa), PO878_RS01230 (WP_272736862.1, 393 aa), PO878_RS06455 (WP_272737885.1, 417 aa)
  a fatty acyl-[ACP] + malonyl-[ACP] + H(+) = a 3-oxoacyl-[ACP] + holo-[ACP] + CO2
- PaaJ, Acetyl-CoA acetyltransferase (COG0183; EC 2.3.1.9): PO878_RS00185 (WP_272736662.1, 402 aa), PO878_RS01315 (WP_272736877.1, 394 aa), PO878_RS06390 (WP_272737872.1, 393 aa), PO878_RS08130 (WP_272738210.1, 413 aa), PO878_RS13755 (WP_272735091.1, 394 aa), PO878_RS14325 (WP_272735204.1, 397 aa), PO878_RS15310 (WP_272735396.1, 381 aa), PO878_RS16310 (WP_272735590.1, 400 aa), PO878_RS16410 (WP_272735609.1, 389 aa), PO878_RS16415 (WP_272735610.1, 352 aa), PO878_RS16670 (WP_272735661.1, 351 aa), PO878_RS16675 (WP_272735662.1, 381 aa), PO878_RS16695 (WP_272735666.1, 400 aa), PO878_RS16865 (WP_272735699.1, 406 aa), PO878_RS16950 (WP_272735716.1, 382 aa), PO878_RS17445 (WP_272735811.1, 382 aa), PO878_RS17490 (WP_272735820.1, 383 aa)
  2 acetyl-CoA = acetoacetyl-CoA + CoA
- FadB, 3-hydroxyacyl-CoA dehydrogenase (COG1250; EC 1.1.1.35): PO878_RS01520 (WP_272736918.1, 284 aa)
  a (3S)-3-hydroxyacyl-CoA + NAD(+) = a 3-oxoacyl-CoA + NADH + H(+)
- CaiD, Enoyl-CoA hydratase/carnithine racemase (COG1024; EC 4.2.1.17;EC 4.2.1.149): PO878_RS02980 (WP_272737207.1, 267 aa), PO878_RS02990 (WP_272737209.1, 242 aa), PO878_RS05185 (WP_272737633.1, 260 aa), PO878_RS06595 (WP_272737913.1, 249 aa), PO878_RS06805 (WP_272737953.1, 250 aa), PO878_RS07605 (WP_272738109.1, 253 aa), PO878_RS08220 (WP_272738227.1, 268 aa), PO878_RS09530 (WP_272738478.1, 264 aa), PO878_RS10970 (WP_272734545.1, 257 aa), PO878_RS11155 (WP_272734581.1, 282 aa), PO878_RS13120 (WP_272734962.1, 261 aa), PO878_RS13660 (WP_272735071.1, 267 aa), PO878_RS15615 (WP_272735456.1, 275 aa), PO878_RS15895 (WP_272735509.1, 237 aa), PO878_RS16020 (WP_272735534.1, 246 aa), PO878_RS16110 (WP_272735552.1, 279 aa), PO878_RS16640 (WP_272735655.1, 298 aa), PO878_RS16680 (WP_272735663.1, 273 aa), PO878_RS16745 (WP_272735675.1, 265 aa), PO878_RS16855 (WP_272735697.1, 278 aa), PO878_RS16985 (WP_272735723.1, 253 aa), PO878_RS17415 (WP_272735805.1, 270 aa), PO878_RS18085 (WP_272735934.1, 260 aa), PO878_RS20630 (WP_272736424.1, 219 aa), PO878_RS21060 (WP_272736507.1, 268 aa)
  (1) a 4-saturated-(3S)-3-hydroxyacyl-CoA = a (3E)-enoyl-CoA + H2O. (2) a (3S)-3-hydroxyacyl-CoA = a (2E)-enoyl-CoA + H2O; (R)-carnitinyl-CoA = crotonobetainyl-CoA + H2O
- CaiA, Acyl-CoA dehydrogenase (COG1960; EC 1.3.99.-): PO878_RS00865 (WP_272736794.1, 440 aa), PO878_RS02625 (WP_272737136.1, 544 aa), PO878_RS02710 (WP_272737153.1, 410 aa), PO878_RS03240 (WP_272737259.1, 417 aa), PO878_RS03245 (WP_272737260.1, 378 aa), PO878_RS03490 (WP_272737306.1, 327 aa), PO878_RS05160 (WP_272737628.1, 717 aa), PO878_RS05500 (WP_272737696.1, 443 aa), PO878_RS05840 (WP_272737764.1, 567 aa), PO878_RS05935 (WP_272737783.1, 372 aa), PO878_RS07060 (WP_272738003.1, 532 aa), PO878_RS07115 (WP_272738013.1, 385 aa), PO878_RS07260 (WP_272738041.1, 371 aa), PO878_RS07650 (WP_272738118.1, 389 aa), PO878_RS07780 (WP_272738143.1, 397 aa), PO878_RS09525 (WP_272738477.1, 396 aa), PO878_RS10510 (WP_272738668.1, 404 aa), PO878_RS12520 (WP_272734845.1, 368 aa), PO878_RS12525 (WP_272734846.1, 440 aa), PO878_RS14115 (WP_272735163.1, 382 aa), PO878_RS14130 (WP_272735166.1, 413 aa), PO878_RS14350 (WP_272735209.1, 397 aa), PO878_RS14880 (WP_272735311.1, 595 aa), PO878_RS15165 (WP_272735368.1, 376 aa), PO878_RS16500 (WP_272735627.1, 412 aa), PO878_RS16610 (WP_272735649.1, 393 aa), PO878_RS16615 (WP_272735650.1, 374 aa), PO878_RS16620 (WP_272735651.1, 407 aa), PO878_RS16785 (WP_272735683.1, 378 aa), PO878_RS16790 (WP_272735684.1, 393 aa), PO878_RS16840 (WP_272735694.1, 742 aa), PO878_RS16955 (WP_272735717.1, 344 aa), PO878_RS16960 (WP_272735718.1, 392 aa), PO878_RS17395 (WP_272735802.1, 384 aa), PO878_RS17465 (WP_272735815.1, 356 aa), PO878_RS17475 (WP_272735817.1, 413 aa), PO878_RS17500 (WP_272738765.1, 420 aa), PO878_RS20340 (WP_272736366.1, 410 aa)
- AcpP, Acyl carrier protein (COG0236): PO878_RS01200 (WP_272736856.1, 85 aa), PO878_RS02485 (WP_272737108.1, 2402 aa), PO878_RS06460 (WP_272737886.1, 87 aa), PO878_RS06635 (WP_272737920.1, 90 aa), PO878_RS15415 (WP_272735417.1, 927 aa)
Not found in this genome: AccC (COG0439)
